L-leucine biosynthesis in Salegentibacter holothuriorum

Class: Amino-acid biosynthesis. Proteins placed by automatic annotation (unreviewed entries).

Sub-pathway: L-leucine from 3-methyl-2-oxobutanoate
Step 2 of 4: 3-isopropylmalate dehydratase (EC 4.2.1.33). Genes: leuC (SAMN05660776_0838, A0A1T5ASX5), leuD (SAMN05660776_0839, A0A1T5AU17)
  (2R,3S)-3-isopropylmalate = (2S)-2-isopropylmalate [RHEA:32287]
Step 3 of 4: 3-isopropylmalate dehydrogenase (EC 1.1.1.85). Genes: leuB (SAMN05660776_0840, A0A1T5ASX6)
  (2R,3S)-3-isopropylmalate + NAD(+) = 4-methyl-2-oxopentanoate + CO2 + NADH [RHEA:32271]
